# Mismatch repair - Luteimonas fraxinea
KEGG pathway lfx03430
Organism: Luteimonas fraxinea (Prokaryotes > Bacteria > other Gammaproteobacteria > Luteimonas)
Projected from a reference pathway through KEGG orthologs, so not all of it need apply to this organism.
Class: Genetic Information Processing > Replication and repair

DNA mismatch repair (MMR) is a highly conserved biological pathway that plays a key role in maintaining genomic stability. MMR corrects DNA mismatches generated during DNA replication, thereby preventing mutations from becoming permanent in dividing cells. MMR also suppresses homologous recombination and was recently shown to play a role in DNA damage signaling. Defects in MMR are associated with genome-wide instability, predisposition to certain types of cancer including HNPCC, resistance to certain chemotherapeutic agents, and abnormalities in meiosis and sterility in mammalian systems. The Escherichia coli MMR pathway has been extensively studied and is well characterized. In E. coli, the mismatch-activated MutS-MutL-ATP complex licenses MutH to incise the nearest unmethylated GATC sequence. UvrD and an exonuclease generate a gap. This gap is filled by pol III and DNA ligase. The GATC sites are then methylated by Dam. Several human MMR proteins have been identified based on their homology to E. coli MMR proteins. These include human homologs of MutS and MutL. Although E. coli MutS and MutL proteins are homodimers, human MutS and MutL homologs are heterodimers. The role of hemimethylated dGATC sites as a signal for strand discrimination is not conserved from E. coli to human. Human MMR is presumed to be nick-directed in vivo, and is thought to discriminate daughter and template strands using a strand-specific nick.

## Genes
mutS (LU699_15040): DNA mismatch repair protein MutS [K03555]
mutL (LU699_14350): DNA mismatch repair endonuclease MutL [K03572]
LU699_00120: AAA family ATPase [K03657; EC 5.6.2.4]
uvrD (LU699_06285): DNA helicase II [K03657; EC 5.6.2.4]
sbcB (LU699_15955): exodeoxyribonuclease I [K01141; EC 3.1.11.1]
xseA (LU699_15915): exodeoxyribonuclease VII large subunit [K03601; EC 3.1.11.6]
LU699_02065: exodeoxyribonuclease VII small subunit [K03602; EC 3.1.11.6]
recJ (LU699_17190): single-stranded-DNA-specific exonuclease RecJ [K07462; EC 3.1.-.-]
ssb (LU699_02655): single-stranded DNA-binding protein [K03111]
dnaE (LU699_02040): DNA polymerase III subunit alpha [K02337; EC 2.7.7.7]
dnaN (LU699_08855): DNA polymerase III subunit beta [K02338; EC 2.7.7.7]
dnaX (LU699_15625): DNA polymerase III subunit gamma/tau [K02343; EC 2.7.7.7]
holA (LU699_02150): DNA polymerase III subunit delta [K02340; EC 2.7.7.7]
LU699_00725: DNA polymerase III subunit delta' [K02341; EC 2.7.7.7]
dnaQ (LU699_15345): DNA polymerase III subunit epsilon [K02342; EC 2.7.7.7]
LU699_15435: hypothetical protein [K02342; EC 2.7.7.7]
LU699_05015: DNA polymerase III subunit chi [K02339; EC 2.7.7.7]
ligA (LU699_01045): NAD-dependent DNA ligase LigA [K01972; EC 6.5.1.2]
